# Carbohydrate metabolism > sucrose metabolism > translocation

Organism: Anthoceros agrestis
Source: MapMan bin assignment (PLAZA 5.0)

Carbohydrate metabolism > sucrose metabolism > translocation > sucrose transporter (1):
- AagrBONN_evm.TU.Sc2ySwM_117.1281

Identifier: 3.1.3
Parent bin: Carbohydrate metabolism > sucrose metabolism
Child terms with annotated genes: Carbohydrate metabolism > sucrose metabolism > translocation > sucrose transporter (1)
